Organism: Canis lupus familiaris

Ligands in cell-cell communication lists:
1. CLCF1: listed by ConnectomeDB2025; inferred from the human pair; PMID 10966616, 11285233
2. CNTF: listed by ConnectomeDB2025; inferred from the human pair; PMID 16051226
3. CRLF1: listed by ConnectomeDB2025; inferred from the human pair; PMID 10966616, 11285233, 11294841
4. CTF1: listed by ConnectomeDB2025; inferred from the human pair; PMID 11834704
5. EBI3: listed by ConnectomeDB2025; inferred from the human pair; PMID 28280243
6. IL11: listed by ConnectomeDB2025; inferred from the human pair; PMID 10948192, 7957045
7. IL12A (Interleukin-12 subunit alpha): listed by ConnectomeDB2025; inferred from the human pair; PMID 22306691
8. IL27: listed by ConnectomeDB2025; inferred from the human pair; PMID 21057510
9. IL6 (Interleukin-6): listed by ConnectomeDB2025; inferred from the human pair; PMID 9694899
10. LIF: listed by ConnectomeDB2025; inferred from the human pair; PMID 16051226, 9568895
11. OSM: listed by ConnectomeDB2025; inferred from the human pair; PMID 10854424, 10997905, 16051226, 8999038

Receptor: IL6ST